Organism: Olea europaea
Source: MapMan bin assignment (PLAZA 5.0)

Genes assigned to this bin (15):
Oeu012557.1, Oeu018230.2, Oeu029932.1, Oeu018435.1, Oeu036197.1, Oeu039721.1, Oeu033299.1, Oeu057625.1, Oeu002228.1, Oeu003404.1, Oeu048165.1, Oeu028160.1, Oeu036730.1, Oeu027228.1, Oeu055862.1

MapMan bin: Vesicle trafficking > endocytic trafficking > ESCRT-mediated sorting > ESCRT-regulatory factor (ISTL)
Identifier: 22.4.1.5
Parent bin: Vesicle trafficking > endocytic trafficking > ESCRT-mediated sorting
